C21-steroid hormone metabolism in Eptatretus burgeri

Class: Lipid metabolism. Proteins placed by automatic annotation (unreviewed entries).

Other members. Genes: ENSEBUG00000011232.1 (A0A8C4QQM6)
